Organism: Rhinocladiella mackenziei CBS 650.93. Proteins placed by automatic annotation (unreviewed entries).

Sub-pathway: succinate from succinyl-CoA (ligase route)
Step 1 of 1: succinate--CoA ligase (ADP-forming) (EC 6.2.1.5). Genes: Z518_07922 (A0A0D2GUL9), Z518_08738 (A0A0D2IHL6)
  succinate + ATP + CoA = succinyl-CoA + ADP + phosphate [RHEA:17661]

Sub-pathway: fumarate from succinate (eukaryal route)
Step 1 of 1: succinate dehydrogenase (EC 1.3.5.1). Genes: Z518_10515 (A0A0D2IAT0), Z518_09236 (A0A0D2IY92)
  a quinone + succinate = fumarate + a quinol [RHEA:40523]

Pathway: tricarboxylic acid cycle (carbohydrate metabolism) in Rhinocladiella mackenziei CBS 650.93.
